One subsystem of AGORA2 Shigella sonnei FDAARGOS 71, a genome-scale metabolic model of Shigella sonnei FDAARGOS 71, version 2.01: 34 reactions and 22 genes.

1. Ethanolamine ammonia-lyase, EC 4.3.1.7
   Ethanolamine => Acetaldehyde + Ammonium  (cytosol)
   Genes: (Shigella_sonnei_FDAARGOS_71__.RAST.CDS.358 or Shigella_sonnei_FDAARGOS_71__.RAST.CDS.357) or Shigella_sonnei_FDAARGOS_71__.RAST.CDS.356
   Rhea 15316; KEGG R00749; MetaNetX MNXR97968

2. glucosamine-1-phosphate N-acetyltransferase, EC 2.3.1.157
   Acetyl-CoA + D-Glucosamine 1-phosphate => N-Acetyl-D-glucosamine 1-phosphate + Coenzyme A + proton  (cytosol)
   Genes: Shigella_sonnei_FDAARGOS_71__.RAST.CDS.1834 and Shigella_sonnei_FDAARGOS_71__.RAST.CDS.1834
   MetaNetX MNXR2417

3. glutamine synthetase (uaaAgld), EC 6.3.1.2
   ATP + Ammonium + Undecaprenyl-diphospho-N-acetylmuramoyl-(N-acetylglucosamine)-L-alanyl-D-glutamyl-L-lysyl-D-alanyl-D-alanine => ADP + proton + hydrogenphosphate + Undecaprenyl-diphospho-N-acetylmuramoyl-(N-acetylglucosamine)-L-alanyl-D-glutaminyl-L-lysyl-D-alanyl-D-alanine  (cytosol)
   Genes: Shigella_sonnei_FDAARGOS_71__.RAST.CDS.2003
   MetaNetX MNXR83019

4. Hexadecanoyl(palmitoyl)-glycerol-3-phosphate O-acyltransferase
   Glycerol 3-phosphate + fa6coa,Iso-C16:0 CoA Isohexadecanoyl-CoA <=> 1-hexadecanoyl-sn-glycerol 3-phosphate + Coenzyme A  (cytosol)
   Genes: Shigella_sonnei_FDAARGOS_71__.RAST.CDS.2194 or (Shigella_sonnei_FDAARGOS_71__.RAST.CDS.1069 and Shigella_sonnei_FDAARGOS_71__.RAST.CDS.3736)
   MetaNetX MNXR80496

5. phosphoglucosamine mutase, EC 5.4.2.10
   D-Glucosamine 1-phosphate <=> D-Glucosamine 6-phosphate  (cytosol)
   Genes: Shigella_sonnei_FDAARGOS_71__.RAST.CDS.1212
   MetaNetX MNXR4183

6. Stearoyl-glycerol-3-phosphate O-acyltransferase
   Glycerol 3-phosphate + Stearoyl-CoA (n-C18:0CoA) => 1-octadecanoyl-sn-glycerol 3-phosphate + Coenzyme A  (cytosol)
   Genes: Shigella_sonnei_FDAARGOS_71__.RAST.CDS.2194 or (Shigella_sonnei_FDAARGOS_71__.RAST.CDS.1069 and Shigella_sonnei_FDAARGOS_71__.RAST.CDS.3736)
   MetaNetX MNXR92341

7. Tetradecanoyl-CoA(myristoyl)-glycerol-3-phosphate O-acyltransferase
   Glycerol 3-phosphate + Tetradecanoyl-CoA (n-C14:0CoA) <=> 1-tetradecanoyl-sn-glycerol 3-phosphate + Coenzyme A  (cytosol)
   Genes: Shigella_sonnei_FDAARGOS_71__.RAST.CDS.2194 or (Shigella_sonnei_FDAARGOS_71__.RAST.CDS.1069 and Shigella_sonnei_FDAARGOS_71__.RAST.CDS.3736)
   MetaNetX MNXR28660

8. dTDP-4-amino-4,6-dideoxy-D-glucose transaminase, EC 2.6.1.59
   dTDP-4-dehydro-6-deoxy-alpha-D-glucose(2-) + L-glutamate => 2-Oxoglutarate + dTDP-4-amino-4,6-dideoxy-D-galactose  (cytosol)
   Genes: Shigella_sonnei_FDAARGOS_71__.RAST.CDS.1915
   MetaNetX MNXR76035

9. dTDP-4-amino-4,6-dideoxy-D-glucose acetyltransferase, EC 2.3.1.210
   Acetyl-CoA + dTDP-4-amino-4,6-dideoxy-D-galactose => Coenzyme A + dTDP-4-acetamido-4,6-dideoxy-D-galactose + proton  (cytosol)
   Genes: Shigella_sonnei_FDAARGOS_71__.RAST.CDS.1914
   MetaNetX MNXR94268

10. DTDP-4-Dehydrorhamnose 3, 5-Epimerase, EC 5.1.3.13
   dTDP-4-dehydro-6-deoxy-alpha-D-glucose(2-) => dTDP-4-dehydro-6-deoxy-L-mannose(2-)  (cytosol)
   MetaNetX MNXR74752

11. myristoyl-lipoteichoic acid synthesis (n=24), linked, N-acetylglucosamine substituted, EC 2.7.8.-
   Myristoyllipoteichoic acid (n=24), linked, unsubstituted + 24 UDP-N-acetyl-alpha-D-glucosamine(2-) <=> 24 proton + Myristoyllipoteichoic acid (n=24), linked, N-acetyl-D-glucosamine + 24 UDP  (cytosol)
   Genes: Shigella_sonnei_FDAARGOS_71__.RAST.CDS.1908
   MetaNetX MNXR67455

12. palmitoyl-lipoteichoic acid synthesis (n=24), linked, N-acetylglucosamine substituted, EC 2.7.8.-
   Palmitoyllipoteichoic acid (n=24), linked, unsubstituted + 24 UDP-N-acetyl-alpha-D-glucosamine(2-) <=> 24 proton + Palmitoyllipoteichoic acid (n=24), linked, N-acetyl-D-glucosamine + 24 UDP  (cytosol)
   Genes: Shigella_sonnei_FDAARGOS_71__.RAST.CDS.1908
   MetaNetX MNXR67454

13. stearoyl-lipoteichoic acid synthesis (n=24), linked, N-acetylglucosamine substituted, EC 2.7.8.-
   Stearoyllipoteichoic acid (n=24), linked, unsubstituted + 24 UDP-N-acetyl-alpha-D-glucosamine(2-) <=> 24 proton + Stearoyllipoteichoic acid (n=24), linked, N-acetyl-D-glucosamine + 24 UDP  (cytosol)
   Genes: Shigella_sonnei_FDAARGOS_71__.RAST.CDS.1908
   MetaNetX MNXR67456

14. anteisopentadecanoyl-lipoteichoic acid synthesis (n=24), linked, N-acetylglucosamine substituted, EC 2.7.8.-
   Anteisopentadecanoyllipoteichoic acid (n=24), linked, unsubstituted + 24 UDP-N-acetyl-alpha-D-glucosamine(2-) <=> Anteisopentadecanoyllipoteichoic acid (n=24), linked, N-acetyl-D-glucosamine + 24 proton + 24 UDP  (cytosol)
   Genes: Shigella_sonnei_FDAARGOS_71__.RAST.CDS.1908
   MetaNetX MNXR67461

15. anteisoheptadecanoyl-lipoteichoic acid synthesis (n=24), linked, N-acetylglucosamine substituted, EC 2.7.8.-
   Anteisoheptadecanoyllipoteichoic acid (n=24), linked, unsubstituted + 24 UDP-N-acetyl-alpha-D-glucosamine(2-) <=> Anteisoheptadecanoyllipoteichoic acid (n=24), linked, N-acetyl-D-glucosamine + 24 proton + 24 UDP  (cytosol)
   Genes: Shigella_sonnei_FDAARGOS_71__.RAST.CDS.1908
   MetaNetX MNXR67458

16. isotetradecanoyl-lipoteichoic acid synthesis (n=24), linked, N-acetylglucosamine substituted, EC 2.7.8.-
   Isotetradecanoyllipoteichoic acid (n=24), linked, unsubstituted + 24 UDP-N-acetyl-alpha-D-glucosamine(2-) <=> 24 proton + Isotetradecanoyllipoteichoic acid (n=24), linked, N-acetyl-D-glucosamine + 24 UDP  (cytosol)
   Genes: Shigella_sonnei_FDAARGOS_71__.RAST.CDS.1908
   MetaNetX MNXR67459

17. isopentadecanoyl-lipoteichoic acid synthesis (n=24), linked, N-acetylglucosamine substituted, EC 2.7.8.-
   Isopentadecanoyllipoteichoic acid (n=24), linked, unsubstituted + 24 UDP-N-acetyl-alpha-D-glucosamine(2-) <=> 24 proton + Isopentadecanoyllipoteichoic acid (n=24), linked, N-acetyl-D-glucosamine + 24 UDP  (cytosol)
   Genes: Shigella_sonnei_FDAARGOS_71__.RAST.CDS.1908
   MetaNetX MNXR67460

18. isohexadecanoyl-lipoteichoic acid synthesis (n=24), linked, N-acetylglucosamine substituted, EC 2.7.8.-
   Isohexadecanoyllipoteichoic acid (n=24), linked, unsubstituted + 24 UDP-N-acetyl-alpha-D-glucosamine(2-) <=> 24 proton + Isohexadecanoyllipoteichoic acid (n=24), linked, N-acetyl-D-glucosamine + 24 UDP  (cytosol)
   Genes: Shigella_sonnei_FDAARGOS_71__.RAST.CDS.1908
   MetaNetX MNXR67462

19. isoheptadecanoyl-lipoteichoic acid synthesis (n=24), linked, N-acetylglucosamine substituted, EC 2.7.8.-
   Isoheptadecanoyllipoteichoic acid (n=24), linked, unsubstituted + 24 UDP-N-acetyl-alpha-D-glucosamine(2-) <=> 24 proton + Isoheptadecanoyllipoteichoic acid (n=24), linked, N-acetyl-D-glucosamine + 24 UDP  (cytosol)
   Genes: Shigella_sonnei_FDAARGOS_71__.RAST.CDS.1908
   MetaNetX MNXR67457

20. UDP-N-acetylenolpyruvoylglucosamine reductase, EC 1.1.1.158
   proton + Nicotinamide adenine dinucleotide phosphate - reduced + UDP-N-acetyl-3-O-(1-carboxyvinyl)-D-glucosamine => Nicotinamide adenine dinucleotide phosphate + UDP-N-acetylmuramate  (cytosol)
   Genes: Shigella_sonnei_FDAARGOS_71__.RAST.CDS.2115
   MetaNetX MNXR55988

21. UDP-N-acetylmuramoyl-L-alanine synthetase, EC 6.3.2.8
   L-alanine + ATP + UDP-N-acetylmuramate => ADP + proton + hydrogenphosphate + UDP-N-acetylmuramoyl-L-alanine  (cytosol)
   Genes: Shigella_sonnei_FDAARGOS_71__.RAST.CDS.2654
   MetaNetX MNXR55986

22. UDP-N-acetylmuramoyl-L-alanyl-D-glutamate synthetase, EC 6.3.2.9
   ATP + D-Glutamate + UDP-N-acetylmuramoyl-L-alanine => ADP + proton + hydrogenphosphate + UDP-N-acetylmuramoyl-L-alanyl-D-glutamate  (cytosol)
   Genes: Shigella_sonnei_FDAARGOS_71__.RAST.CDS.2651
   MetaNetX MNXR5205

23. UDP-N-acetylmuramoyl-L-alanyl-D-glutamyl-meso-2,6-diaminopimelate synthetase, EC 6.3.2.13
   meso-2,6-Diaminoheptanedioate + ATP + UDP-N-acetylmuramoyl-L-alanyl-D-glutamate => ADP + proton + hydrogenphosphate + UDP-N-acetylmuramoyl-L-alanyl-D-gamma-glutamyl-meso-2,6-diaminopimelate  (cytosol)
   Genes: Shigella_sonnei_FDAARGOS_71__.RAST.CDS.2648
   MetaNetX MNXR5186

24. UDP-N-acetylmuramoyl-L-alanyl-D-glutamyl-meso-2,6-diaminopimeloyl-D-alanyl-D-alanine synthetase, EC 6.3.2.15
   D-Alanyl-D-alanine + ATP + UDP-N-acetylmuramoyl-L-alanyl-D-gamma-glutamyl-meso-2,6-diaminopimelate => ADP + proton + hydrogenphosphate + UDP-N-acetylmuramoyl-L-alanyl-D-glutamyl-meso-2,6-diaminopimeloyl-D-alanyl-D-alanine  (cytosol)
   MetaNetX MNXR5251

25. phospho-N-acetylmuramoyl-pentapeptide-transferase (meso-2,6-diaminopimelate), EC 2.7.8.13
   Undecaprenyl phosphate + UDP-N-acetylmuramoyl-L-alanyl-D-glutamyl-meso-2,6-diaminopimeloyl-D-alanyl-D-alanine => Undecaprenyl-diphospho-N-acetylmuramoyl-L-alanyl-D-glutamyl-meso-2,6-diaminopimeloyl-D-alanyl-D-alanine + UMP  (cytosol)
   Genes: Shigella_sonnei_FDAARGOS_71__.RAST.CDS.2650
   MetaNetX MNXR4101

26. UDP-N-acetylglucosamine-N-acetylmuramyl-(pentapeptide)pyrophosphoryl-undecaprenol N-acetylglucosamine transferase, EC 2.4.1.227
   UDP-N-acetyl-alpha-D-glucosamine(2-) + Undecaprenyl-diphospho-N-acetylmuramoyl-L-alanyl-D-glutamyl-meso-2,6-diaminopimeloyl-D-alanyl-D-alanine => proton + Undecaprenyl-diphospho-N-acetylmuramoyl-(N-acetylglucosamine)-L-ala-D-glu-meso-2,6-diaminopimeloyl-D-ala-D-ala + UDP  (cytosol)
   Genes: Shigella_sonnei_FDAARGOS_71__.RAST.CDS.2653
   MetaNetX MNXR55985

27. glutamine synthetase (uaagmda), EC 6.3.1.2
   ATP + Ammonium + Undecaprenyl-diphospho-N-acetylmuramoyl-(N-acetylglucosamine)-L-ala-D-glu-meso-2,6-diaminopimeloyl-D-ala-D-ala => ADP + proton + hydrogenphosphate + Undecaprenyl-diphospho-N-acetylmuramoyl-(N-acetylglucosamine)-L-alanyl-D-glutaminyl-meso-2,6-diaminopimeloyl-D-alanyl-D-alanine  (cytosol)
   Genes: Shigella_sonnei_FDAARGOS_71__.RAST.CDS.2003
   MetaNetX MNXR83021

28. Peptidoglycan subunit synthesis
   Peptidoglycan polymer (n-1 subunits) + proton + Undecaprenyl-diphospho-N-acetylmuramoyl-(N-acetylglucosamine)-L-ala-D-glu-meso-2,6-diaminopimeloyl-D-ala-D-ala => Peptidoglycan polymer (n subunits) + Carbon dioxide + Undecaprenyl diphosphate  (cytosol)
   Genes: Shigella_sonnei_FDAARGOS_71__.RAST.CDS.2723 or Shigella_sonnei_FDAARGOS_71__.RAST.CDS.1418
   MetaNetX MNXR67415

29. undecaprenyl-diphosphatase, EC 3.6.1.27
   Water + Undecaprenyl diphosphate => proton + hydrogenphosphate + Undecaprenyl phosphate  (cytosol)
   Genes: Shigella_sonnei_FDAARGOS_71__.RAST.CDS.1067
   MetaNetX MNXR55989

30. UDP-N-acetylglucosamine:undecaprenylphosphate N-acetylglucosamine -1-phosphate transferase, EC 2.7.8.33
   UDP-N-acetyl-alpha-D-glucosamine(2-) + Undecaprenyl phosphate => UMP + Undecaprenyl diphospho N-acetyl-glucosamine  (cytosol)
   Genes: Shigella_sonnei_FDAARGOS_71__.RAST.CDS.1908
   MetaNetX MNXR81467

31. phospho-N-acetylmuramoyl-pentapeptide-transferase (gamma-glutamate), EC 2.7.8.13
   UDP-N-acetylmuramoyl-L-alanyl-gamma-D-glutamyl-L-lysyl-D-alanyl-D-alanine + Undecaprenyl phosphate => Undecaprenyl-diphospho-N-acetylmuramoyl-L-alanyl-gamma-D-glutamyl-L-lysyl-D-alanyl-D-alanine + UMP  (cytosol)
   Genes: Shigella_sonnei_FDAARGOS_71__.RAST.CDS.2650
   MetaNetX MNXR55822

32. UDP-N-acetylglucosamine-N-acetylmuramyl-(pentapeptide)pyrophosphoryl-undecaprenol N-acetylglucosamine transferase, EC 2.4.1.227
   Undecaprenyl-diphospho-N-acetylmuramoyl-L-alanyl-gamma-D-glutamyl-L-lysyl-D-alanyl-D-alanine + UDP-N-acetyl-alpha-D-glucosamine(2-) => proton + Undecaprenyl-diphospho-N-acetylmuramoyl-(N-acetylglucosamine)-L-alanyl-gamma-D-glutamyl-L-lysyl-D-alanyl-D-alanine + UDP  (cytosol)
   Genes: Shigella_sonnei_FDAARGOS_71__.RAST.CDS.2653
   MetaNetX MNXR55984

33. glutamine synthetase (uaaGgla), EC 6.3.1.2
   ATP + Ammonium + Undecaprenyl-diphospho-N-acetylmuramoyl-(N-acetylglucosamine)-L-alanyl-gamma-D-glutamyl-L-lysyl-D-alanyl-D-alanine => ADP + proton + hydrogenphosphate + Undecaprenyl-diphospho-N-acetylmuramoyl-(N-acetylglucosamine)-L-alanyl-D-isoglutaminyl-L-lysyl-D-alanyl-D-alanine  (cytosol)
   Genes: Shigella_sonnei_FDAARGOS_71__.RAST.CDS.2003
   MetaNetX MNXR83020

34. Undecaprenyl diphosphate synthase, EC 2.5.1.31
   Farnesyl diphosphate + 8 Isopentenyl diphosphate => 8 Diphosphate + Undecaprenyl diphosphate  (cytosol)
   Genes: Shigella_sonnei_FDAARGOS_71__.RAST.CDS.2751
   MetaNetX MNXR55990

Subsystem: Cell wall biosynthesis